Organism: Aspergillus fumigatus A1163. Proteins placed by automatic annotation (unreviewed entries).

Member: UDP-N-acetylglucosamine--dolichyl-phosphate N-acetylglucosaminephosphotransferase (EC 2.7.8.15). Genes: AFUB_027000 (B0XSF4)
  a di-trans,poly-cis-dolichyl phosphate + UDP-N-acetyl-alpha-D-glucosamine = an N-acetyl-alpha-D-glucosaminyl-diphospho-di-trans,poly-cis-dolichol + UMP [RHEA:13289]
Member: dolichyldiphosphatase (EC 3.6.1.43). Genes: AFUB_094060 (B0YD28)
  a di-trans,poly-cis-dolichyl diphosphate + H2O = a di-trans,poly-cis-dolichyl phosphate + phosphate + H(+) [RHEA:14385]
Member: dolichyl-phosphate-mannose--protein mannosyltransferase (EC 2.4.1.109). Genes: AFUB_008020 (B0XPY7), AFUB_042600 (B0XYZ3)
  a di-trans,poly-cis-dolichyl beta-D-mannosyl phosphate + L-seryl-[protein] = 3-O-(alpha-D-mannosyl)-L-seryl-[protein] + a di-trans,poly-cis-dolichyl phosphate + H(+) [RHEA:17377]
  a di-trans,poly-cis-dolichyl beta-D-mannosyl phosphate + L-threonyl-[protein] = 3-O-(alpha-D-mannosyl)-L-threonyl-[protein] + a di-trans,poly-cis-dolichyl phosphate + H(+) [RHEA:53396]
Member: dolichyl-phosphate beta-D-mannosyltransferase (EC 2.4.1.83). Genes: AFUB_038750 (B0XXW0)
  a di-trans,poly-cis-dolichyl phosphate + GDP-alpha-D-mannose = a di-trans,poly-cis-dolichyl beta-D-mannosyl phosphate + GDP [RHEA:21184]
Member: dolichyl-diphosphooligosaccharide--protein glycotransferase (EC 2.4.99.18). Genes: AFUB_083110 (B0YA20)
  a di-trans,poly-cis-dolichyl diphosphooligosaccharide + L-asparaginyl-[protein] = N(4)-(oligosaccharide-(1->4)-N-acetyl-beta-D-glucosaminyl-(1->4)-N-acetyl-beta-D-glucosaminyl)-L-asparaginyl-[protein] + a di-trans,poly-cis-dolichyl diphosphate + H(+) [RHEA:22980]
Member: GDP-Man:Man2GlcNAc2-PP-dolichol alpha-1,6-mannosyltransferase (EC 2.4.1.257); GDP-Man:Man1GlcNAc2-PP-dolichol alpha-1,3-mannosyltransferase (EC 2.4.1.132). Genes: AFUB_060920 (B0Y1U9)
  an alpha-D-Man-(1->3)-beta-D-Man-(1->4)-beta-D-GlcNAc-(1->4)-alpha-D-GlcNAc-diphospho-di-trans,poly-cis-dolichol + GDP-alpha-D-mannose = an alpha-D-Man-(1->3)-[alpha-D-Man-(1->6)]-beta-D-Man-(1->4)-beta-D-GlcNAc-(1->4)-alpha-D-GlcNAc-diphospho-di-trans,poly-cis-dolichol + GDP + H(+) [RHEA:29519]
  a beta-D-Man-(1->4)-beta-D-GlcNAc-(1->4)-alpha-D-GlcNAc-diphospho-di-trans,poly-cis-dolichol + GDP-alpha-D-mannose = an alpha-D-Man-(1->3)-beta-D-Man-(1->4)-beta-D-GlcNAc-(1->4)-alpha-D-GlcNAc-diphospho-di-trans,poly-cis-dolichol + GDP + H(+) [RHEA:29515]
Member: GDP-Man:Man3GlcNAc2-PP-dolichol alpha-1,2-mannosyltransferase (EC 2.4.1.131). Genes: AFUB_007270 (B0XPR1)
  an alpha-D-Man-(1->3)-[alpha-D-Man-(1->6)]-beta-D-Man-(1->4)-beta-D-GlcNAc-(1->4)-alpha-D-GlcNAc-diphospho-di-trans,poly-cis-dolichol + 2 GDP-alpha-D-mannose = an alpha-D-Man-(1->2)-alpha-D-Man-(1->2)-alpha-D-Man-(1->3)-[alpha-D-Man-(1->6)]-beta-D-Man-(1->4)-beta-D-GlcNAc-(1->4)-alpha-D-GlcNAc-diphospho-di-trans,poly-cis-dolichol + 2 GDP + 2 H(+) [RHEA:29523]
Member: dolichyl-P-Man:Man5GlcNAc2-PP-dolichol alpha-1,3-mannosyltransferase (EC 2.4.1.258). Genes: AFUB_059570 (B0Y145)
  an alpha-D-Man-(1->2)-alpha-D-Man-(1->2)-alpha-D-Man-(1->3)-[alpha-D-Man-(1->6)]-beta-D-Man-(1->4)-beta-D-GlcNAc-(1->4)-alpha-D-GlcNAc-diphospho-di-trans,poly-cis-dolichol + a di-trans,poly-cis-dolichyl beta-D-mannosyl phosphate = an alpha-D-Man-(1->2)-alpha-D-Man-(1->2)-alpha-D-Man-(1->3)-[alpha-D-Man-(1->3)-alpha-D-Man-(1->6)]-beta-D-Man-(1->4)-beta-D-GlcNAc-(1->4)-alpha-D-GlcNAc-diphospho-di-trans,poly-cis-dolichol + a di-trans,poly-cis-dolichyl phosphate + H(+) [RHEA:29527]
Member: dolichyl-P-Man:Man7GlcNAc2-PP-dolichol alpha-1,6-mannosyltransferase (EC 2.4.1.260). Genes: AFUB_069800 (B0Y4P4)
  an alpha-D-Man-(1->2)-alpha-D-Man-(1->2)-alpha-D-Man-(1->3)-[alpha-D-Man-(1->2)-alpha-D-Man-(1->3)-alpha-D-Man-(1->6)]-beta-D-Man-(1->4)-beta-D-GlcNAc-(1->4)-alpha-D-GlcNAc-diphospho-di-trans,poly-cis-dolichol + a di-trans,poly-cis-dolichyl beta-D-mannosyl phosphate = an alpha-D-Man-(1->2)-alpha-D-Man-(1->2)-alpha-D-Man-(1->3)-[alpha-D-Man-(1->2)-alpha-D-Man-(1->3)-[alpha-D-Man-(1->6)]-alpha-D-Man-(1->6)]-beta-D-Man-(1->4)-beta-D-GlcNAc-(1->4)-alpha-D-GlcNAc-diphospho-di-trans,poly-cis-dolichol + a di-trans,poly-cis-dolichyl phosphate + H(+) [RHEA:29535]
Member: dolichyl-P-Glc:Glc2Man9GlcNAc2-PP-dolichol alpha-1,2-glucosyltransferase (EC 2.4.1.256). Genes: AFUB_026840 (B0XSD9)
  an alpha-D-Glc-(1->3)-alpha-D-Glc-(1->3)-alpha-D-Man-(1->2)-alpha-D-Man-(1->2)-alpha-D-Man-(1->3)-[alpha-D-Man-(1->2)-alpha-D-Man-(1->3)-[alpha-D-Man-(1->2)-alpha-D-Man-(1->6)]-alpha-D-Man-(1->6)]-beta-D-Man-(1->4)-beta-D-GlcNAc-(1->4)-alpha-D-GlcNAc-diphospho-di-trans,poly-cis-dolichol + a di-trans,poly-cis-dolichyl beta-D-glucosyl phosphate = a alpha-D-Glc-(1->2)-alpha-D-Glc-(1->3)-alpha-D-Glc-(1->3)-alpha-D-Man-(1->2)-alpha-D-Man-(1->2)-alpha-D-Man-(1->3)-[alpha-D-Man-(1->2)-alpha-D-Man-(1->3)-[alpha-D-Man-(1->2)-alpha-D-Man-(1->6)]-alpha-D-Man-(1->6)]-beta-D-Man-(1->4)-beta-D-GlcNAc-(1->4)-alpha-D-GlcNAc-diphospho-di-trans,poly-cis-dolichol + a di-trans,poly-cis-dolichyl phosphate + H(+) [RHEA:29543]
Member: dolichyl-P-Glc:Glc1Man9GlcNAc2-PP-dolichol alpha-1,3-glucosyltransferase (EC 2.4.1.265). Genes: AFUB_032460 (B0XVA8)
  an alpha-D-Glc-(1->3)-alpha-D-Man-(1->2)-alpha-D-Man-(1->2)-alpha-D-Man-(1->3)-[alpha-D-Man-(1->2)-alpha-D-Man-(1->3)-[alpha-D-Man-(1->2)-alpha-D-Man-(1->6)]-alpha-D-Man-(1->6)]-beta-D-Man-(1->4)-beta-D-GlcNAc-(1->4)-alpha-D-GlcNAc-diphospho-di-trans,poly-cis-dolichol + a di-trans,poly-cis-dolichyl beta-D-glucosyl phosphate = an alpha-D-Glc-(1->3)-alpha-D-Glc-(1->3)-alpha-D-Man-(1->2)-alpha-D-Man-(1->2)-alpha-D-Man-(1->3)-[alpha-D-Man-(1->2)-alpha-D-Man-(1->3)-[alpha-D-Man-(1->2)-alpha-D-Man-(1->6)]-alpha-D-Man-(1->6)]-beta-D-Man-(1->4)-beta-D-GlcNAc-(1->4)-alpha-D-GlcNAc-diphospho-di-trans,poly-cis-dolichol + a di-trans,poly-cis-dolichyl phosphate + H(+) [RHEA:31307]
Member: ditrans,polycis-polyprenyl diphosphate synthase [(2E,6E)-farnesyl diphosphate specific] (EC 2.5.1.87). Genes: AFUB_083790 (B0YA87)
  n isopentenyl diphosphate + (2E,6E)-farnesyl diphosphate = a di-trans,poly-cis-polyprenyl diphosphate + n diphosphate [RHEA:53008]
Member: dolichyl-phosphate-mannose--protein mannosyltransferase (EC 2.4.1.109). Genes: AFUB_083000 (B0YA13)
  a di-trans,poly-cis-dolichyl beta-D-mannosyl phosphate + L-threonyl-[protein] = 3-O-(alpha-D-mannosyl)-L-threonyl-[protein] + a di-trans,poly-cis-dolichyl phosphate + H(+) [RHEA:53396]
  a di-trans,poly-cis-dolichyl beta-D-mannosyl phosphate + L-seryl-[protein] = 3-O-(alpha-D-mannosyl)-L-seryl-[protein] + a di-trans,poly-cis-dolichyl phosphate + H(+) [RHEA:17377]
Member: mannosyl-oligosaccharide 1,2-alpha-mannosidase (EC 3.2.1.113). Genes: AFUB_072720 (B0Y765)
  N(4)-(alpha-D-Man-(1->2)-alpha-D-Man-(1->2)-alpha-D-Man-(1->3)-[alpha-D-Man-(1->3)-[alpha-D-Man-(1->2)-alpha-D-Man-(1->6)]-alpha-D-Man-(1->6)]-beta-D-Man-(1->4)-beta-D-GlcNAc-(1->4)-beta-D-GlcNAc)-L-asparaginyl-[protein] (N-glucan mannose isomer 8A1,2,3B1,3) + 3 H2O = N(4)-(alpha-D-Man-(1->3)-[alpha-D-Man-(1->3)-[alpha-D-Man-(1->6)]-alpha-D-Man-(1->6)]-beta-D-Man-(1->4)-beta-D-GlcNAc-(1->4)-beta-D-GlcNAc)-L-asparaginyl-[protein] (N-glucan mannose isomer 5A1,2) + 3 beta-D-mannose [RHEA:56028]
  N(4)-(alpha-D-Man-(1->2)-alpha-D-Man-(1->2)-alpha-D-Man-(1->3)-[alpha-D-Man-(1->2)-alpha-D-Man-(1->3)-[alpha-D-Man-(1->2)-alpha-D-Man-(1->6)]-alpha-D-Man-(1->6)]-beta-D-Man-(1->4)-beta-D-GlcNAc-(1->4)-beta-D-GlcNAc)-L-asparaginyl-[protein] (N-glucan mannose isomer 9A1,2,3B1,2,3) + 4 H2O = N(4)-(alpha-D-Man-(1->3)-[alpha-D-Man-(1->3)-[alpha-D-Man-(1->6)]-alpha-D-Man-(1->6)]-beta-D-Man-(1->4)-beta-D-GlcNAc-(1->4)-beta-D-GlcNAc)-L-asparaginyl-[protein] (N-glucan mannose isomer 5A1,2) + 4 beta-D-mannose [RHEA:56008]
Member: polyprenal reductase (EC 1.3.1.94). Genes: AFUB_005820 (B0XP39)
  a di-trans,poly-cis-dolichal + NADP(+) = a di-trans,poly-cis-polyprenal + NADPH + H(+) [RHEA:80727]
Other members. Genes: AFUB_003410 (B0XMV2), AFUB_004220 (B0XNA0), AFUB_013360 (B0XRP0), AFUB_019450 (B0XTX7), AFUB_022820 (B0XVU7), AFUB_041400 (B0XYM2), AFUB_056510 (B0Y449), AFUB_067180 (B0Y6J5), AFUB_078360 (B0Y8S3), AFUB_088850 (B0YC44)

Pathway: protein glycosylation (protein modification) in Aspergillus fumigatus A1163.
